Vitamin B6 metabolism - Turneriella parva
KEGG pathway tpx00750
Organism: Turneriella parva (Prokaryotes > Bacteria > Spirochaetota > Turneriella)
The steps and any description are KEGG's general ones. This genome's genes are matched to them by orthology.
Class: Metabolism > Metabolism of cofactors and vitamins

[Pyridoxal phosphate biosynthesis, erythrose-4P => pyridoxal-P (module M00124, partly present)]
1) D-Erythrose 4-phosphate <=> 4-Phospho-D-erythronate. Reaction R01825. No gene is listed for this step.
2) 4-Phospho-D-erythronate <=> 2-Oxo-3-hydroxy-4-phosphobutanoate. 4-Phospho-D-erythronate + NAD+ <=> 2-Oxo-3-hydroxy-4-phosphobutanoate + NADH + H+ (R04210, EC 1.1.1.290). Catalysed by erythronate-4-phosphate dehydrogenase: Turpa_4018.
3) 2-Oxo-3-hydroxy-4-phosphobutanoate <=> O-Phospho-4-hydroxy-L-threonine. O-Phospho-4-hydroxy-L-threonine + 2-Oxoglutarate <=> 2-Oxo-3-hydroxy-4-phosphobutanoate + L-Glutamate (R05085, EC 2.6.1.52). Catalysed by phosphoserine aminotransferase: Turpa_2065.
4) O-Phospho-4-hydroxy-L-threonine => 2-Amino-3-oxo-4-phosphonooxybutyrate. Reaction R05681. No gene is listed for this step.
5) 2-Amino-3-oxo-4-phosphonooxybutyrate => 3-Amino-2-oxopropyl phosphate. Reaction R07406. No gene is listed for this step.
6) 3-Amino-2-oxopropyl phosphate => Pyridoxine phosphate. 3-Amino-2-oxopropyl phosphate + 1-Deoxy-D-xylulose 5-phosphate <=> Pyridoxine phosphate + Orthophosphate + 2 H2O (R05838, EC 2.6.99.2). Catalysed by pyridoxine 5-phosphate synthase: Turpa_3241.
7) Pyridoxine phosphate => Pyridoxal phosphate. Pyridoxine phosphate + Oxygen <=> Hydrogen peroxide + Pyridoxal phosphate (R00278, EC 1.4.3.5). Catalysed by pyridoxamine 5'-phosphate oxidase: Turpa_0742.

[Further reactions]
- O-Phospho-4-hydroxy-L-threonine => 4-Hydroxy-L-threonine. O-Phospho-4-hydroxy-L-threonine + H2O <=> 4-Hydroxy-L-threonine + Orthophosphate (R05086, EC 4.2.3.1). Catalysed by threonine synthase: Turpa_0096.
- Pyridoxine <=> Pyridoxal. Pyridoxine + Oxygen <=> Pyridoxal + Hydrogen peroxide (R01711, EC 1.4.3.5). Catalysed by pyridoxamine 5'-phosphate oxidase: Turpa_0742.
- Pyridoxamine phosphate => Pyridoxal phosphate. Pyridoxamine phosphate + H2O + Oxygen <=> Pyridoxal phosphate + Ammonia + Hydrogen peroxide (R00277, EC 1.4.3.5). Catalysed by pyridoxamine 5'-phosphate oxidase: Turpa_0742.
- Pyridoxamine <=> Pyridoxal. Pyridoxamine + H2O + Oxygen <=> Pyridoxal + Ammonia + Hydrogen peroxide (R01710, EC 1.4.3.5). Catalysed by pyridoxamine 5'-phosphate oxidase: Turpa_0742.
